A KEGG organism pathway
Organism: Sulfurospirillum sp. 1612 (Prokaryotes > Bacteria > Campylobacterota > Sulfurospirillum)
Projected from a reference pathway through KEGG orthologs, so not all of it need apply to this organism.
Only part of this genome's gene assignments is listed here.

[Reaction sequence 1]
Step 1: L-Serine <=> O-Acetyl-L-serine. L-Serine + Acetyl-CoA <=> O-Acetyl-L-serine + CoA (R00586, EC 2.3.1.30). Catalysed by serine O-acetyltransferase: cysE (SFB89_05950).
Step 2: O-Acetyl-L-serine + Hydrogen sulfide => L-Cysteine. O-Acetyl-L-serine + Hydrogen sulfide <=> L-Cysteine + Acetate (R00897, EC 2.5.1.47). Catalysed by cysteine synthase: cysK (SFB89_05415).

[Further reactions]
* L-Methionine => S-Adenosyl-L-methionine. Orthophosphate + Diphosphate + S-Adenosyl-L-methionine <=> ATP + L-Methionine + H2O (R00177, EC 2.5.1.6). Catalysed by S-adenosylmethionine synthetase: metK (SFB89_08280).
* L-Aspartate => 4-Phospho-L-aspartate. ATP + L-Aspartate <=> ADP + 4-Phospho-L-aspartate (R00480, EC 2.7.2.4). Catalysed by aspartate kinase: SFB89_05150.
* L-Homoserine => O-Phospho-L-homoserine. ATP + L-Homoserine <=> ADP + O-Phospho-L-homoserine (R01771, EC 2.7.1.39). Catalysed by homoserine kinase: thrB (SFB89_02220).
* L-Homocysteine => L-Methionine. 5-Methyltetrahydrofolate + L-Homocysteine <=> Tetrahydrofolate + L-Methionine (R00946, EC 2.1.1.13). Catalysed by 5-methyltetrahydrofolate--homocysteine methyltransferase: metH (SFB89_06685).
* L-Homocysteine => L-Methionine. 5-Methyltetrahydropteroyltri-L-glutamate + L-Homocysteine <=> Tetrahydropteroyltri-L-glutamate + L-Methionine (R04405, EC 2.1.1.14). Catalysed by 5-methyltetrahydropteroyltriglutamate--homocysteine methyltransferase: metE (SFB89_07935).
* L-Homocysteine => L-Methionine. S-Methyl-L-methionine + L-Homocysteine <=> 2 L-Methionine (R11063, EC 2.1.1.10). Catalysed by homocysteine S-methyltransferase: mmuM (SFB89_11515).
* 3-Sulfino-L-alanine => 3-Sulfinylpyruvate. 3-Sulfino-L-alanine + 2-Oxoglutarate <=> 3-Sulfinylpyruvate + L-Glutamate (R02619, EC 2.6.1.1). Catalysed by aspartate aminotransferase: SFB89_05945.
* L-Cysteine <=> Mercaptopyruvate. L-Cysteine + 2-Oxoglutarate <=> Mercaptopyruvate + Glutamate (R00896, EC 2.6.1.1). Catalysed by aspartate aminotransferase: SFB89_05945.
* L-Cysteate <=> 3-Sulfopyruvate. L-Cysteate + 2-Oxoglutarate <=> 3-Sulfopyruvate + L-Glutamate (R02433, EC 2.6.1.1). Catalysed by aspartate aminotransferase: SFB89_05945.
* 3-Phosphonooxypyruvate <=> 3-Phospho-D-glycerate. 3-Phospho-D-glycerate + NAD+ <=> 3-Phosphonooxypyruvate + NADH + H+ (R01513, EC 1.1.1.95). Catalysed by D-3-phosphoglycerate dehydrogenase / 2-oxoglutarate reductase: serA (SFB89_07595).
* O-Phospho-L-serine => L-Cysteine. O-Phospho-L-serine + Hydrogen sulfide <=> L-Cysteine + Orthophosphate (R07274, EC 2.5.1.47). Catalysed by cysteine synthase: cysK.

The pathway described above: Cysteine and methionine metabolism - Sulfurospirillum sp. 1612
KEGG pathway sulu00270
Class: Metabolism > Amino acid metabolism

[Modules complete in this genome]
* Cysteine biosynthesis, serine => cysteine (M00021)
